L-lysine degradation via saccharopine pathway in Oceanospirillum sediminis

Class: Amino-acid degradation. Proteins placed by automatic annotation (unreviewed entries).

Sub-pathway: glutaryl-CoA from L-lysine
Step 6 of 6: dihydrolipoyllysine-residue succinyltransferase (EC 2.3.1.61). Genes: odhB (H4O21_21975, A0A839IVA7)
  N(6)-[(R)-dihydrolipoyl]-L-lysyl-[protein] + succinyl-CoA = N(6)-[(R)-S(8)-succinyldihydrolipoyl]-L-lysyl-[protein] + CoA [RHEA:15213]
